A KEGG organism pathway
Organism: Undibacterium sp. KW1 (Prokaryotes > Bacteria > Betaproteobacteria > Undibacterium)
Derived from the reference map by orthology, which does not show that the pathway is active here.
Only part of this genome's gene assignments is listed here.

Reactions
- 3-Hydroxy-3-(4-methylpent-3-en-1-yl)glutaryl-CoA => 7-Methyl-3-oxo-6-octenoyl-CoA. 3-Hydroxy-3-(4-methylpent-3-en-1-yl)glutaryl-CoA <=> 7-Methyl-3-oxo-6-octenoyl-CoA + Acetate (R08090, EC 4.1.3.4). Catalysed by hydroxymethylglutaryl-CoA lyase: UNDKW_4132, hmgcL (UNDKW_5374).
- 7-Methyl-3-oxo-6-octenoyl-CoA => 5-Methylhex-4-enoyl-CoA. 7-Methyl-3-oxo-6-octenoyl-CoA + CoA <=> 5-Methylhex-4-enoyl-CoA + Acetyl-CoA (R08091, EC 2.3.1.16). Catalysed by acetyl-CoA acyltransferase: UNDKW_0743.
- (2E)-5-Methylhexa-2,4-dienoyl-CoA => 3-Hydroxy-5-methylhex-4-enoyl-CoA. (2E)-5-Methylhexa-2,4-dienoyl-CoA + H2O <=> 3-Hydroxy-5-methylhex-4-enoyl-CoA (R08093, EC 4.2.1.17). Catalysed by enoyl-CoA hydratase: UNDKW_4830; 3-hydroxyacyl-CoA dehydrogenase / enoyl-CoA hydratase / 3-hydroxybutyryl-CoA epimerase: UNDKW_3163.
- 3-Hydroxy-5-methylhex-4-enoyl-CoA => 5-Methyl-3-oxo-4-hexenoyl-CoA. 3-Hydroxy-5-methylhex-4-enoyl-CoA + NAD+ <=> 5-Methyl-3-oxo-4-hexenoyl-CoA + NADH + H+ (R08094, EC 1.1.1.35). Catalysed by 3-hydroxyacyl-CoA dehydrogenase / enoyl-CoA hydratase / 3-hydroxybutyryl-CoA epimerase: UNDKW_3163.
- 5-Methyl-3-oxo-4-hexenoyl-CoA => 3-Methylcrotonyl-CoA. 5-Methyl-3-oxo-4-hexenoyl-CoA + CoA <=> 3-Methylcrotonyl-CoA + Acetyl-CoA (R08095, EC 2.3.1.16). Catalysed by acetyl-CoA acyltransferase: UNDKW_0743.
- cis-2-Methyl-5-isopropylhexa-2,5-dienoyl-CoA => 3-Hydroxy-2,6-dimethyl-5-methylene-heptanoyl-CoA. cis-2-Methyl-5-isopropylhexa-2,5-dienoyl-CoA + H2O <=> 3-Hydroxy-2,6-dimethyl-5-methylene-heptanoyl-CoA (R06411, EC 4.2.1.17). Catalysed by enoyl-CoA hydratase: UNDKW_4830; 3-hydroxyacyl-CoA dehydrogenase / enoyl-CoA hydratase / 3-hydroxybutyryl-CoA epimerase: UNDKW_3163.
- trans-2-Methyl-5-isopropylhexa-2,5-dienoyl-CoA => 3-Hydroxy-2,6-dimethyl-5-methylene-heptanoyl-CoA. trans-2-Methyl-5-isopropylhexa-2,5-dienoyl-CoA + H2O <=> 3-Hydroxy-2,6-dimethyl-5-methylene-heptanoyl-CoA (R06412, EC 4.2.1.17). Catalysed by enoyl-CoA hydratase: UNDKW_4830; 3-hydroxyacyl-CoA dehydrogenase / enoyl-CoA hydratase / 3-hydroxybutyryl-CoA epimerase: UNDKW_3163.

The pathway described above: Pinene, camphor and geraniol degradation - Undibacterium sp. KW1
KEGG pathway und00907
Class: Metabolism > Metabolism of terpenoids and polyketides
